# Carbon fixation pathways in prokaryotes - Microbacterium aurum
KEGG pathway maur00720
Organism: Microbacterium aurum (Prokaryotes > Bacteria > Actinomycetota > Microbacterium)
Genes are placed on KEGG's reference pathway by orthology. The organism may not use every step.
Class: Metabolism > Energy metabolism

Phosphate acetyltransferase-acetate kinase pathway, acetyl-CoA => acetate (module M00579, complete in this genome)
1. Acetyl-CoA <=> Acetyl phosphate. Acetyl-CoA + Orthophosphate <=> CoA + Acetyl phosphate (R00230, EC 2.3.1.8). Catalysed by phosphate acetyltransferase: BOH66_05000.
2. Acetyl phosphate <=> Acetate. ATP + Acetate <=> ADP + Acetyl phosphate (R00315, EC 2.7.2.1). Catalysed by acetate kinase: BOH66_05005.

Reductive citrate cycle (Arnon-Buchanan cycle) (module M00173, partly present)
1. Acetyl-CoA => Pyruvate. Reaction R01196 or R10866. No gene is listed for this step.
2. Pyruvate => Phosphoenolpyruvate. Reaction R00199 or R00206. No gene is listed for this step.
3. Phosphoenolpyruvate => Oxaloacetate. Orthophosphate + Oxaloacetate <=> H2O + Phosphoenolpyruvate + CO2 (R00345, EC 4.1.1.31). Catalysed by phosphoenolpyruvate carboxylase: BOH66_06915.
* Alternative to steps 2-3: Pyruvate => Oxaloacetate. ATP + Pyruvate + HCO3- <=> ADP + Orthophosphate + Oxaloacetate (R00344, EC 6.4.1.1). Catalysed by pyruvate carboxylase: BOH66_11110.
4. Oxaloacetate => (S)-Malate. (S)-Malate + NAD+ <=> Oxaloacetate + NADH + H+ (R00342, EC 1.1.1.37). Catalysed by malate dehydrogenase: BOH66_15415.
5. (S)-Malate <=> Fumarate. (S)-Malate <=> Fumarate + H2O (R01082, EC 4.2.1.2). Catalysed by fumarate hydratase, class II: aspA (BOH66_07140).
6. Fumarate <=> Succinate. Quinone + Succinate <=> Hydroquinone + Fumarate (R02164, EC 1.3.5.1). Catalysed by succinate dehydrogenase flavoprotein subunit: BOH66_13160; succinate dehydrogenase iron-sulfur subunit: BOH66_13165; succinate dehydrogenase cytochrome b subunit: BOH66_13150; succinate dehydrogenase membrane anchor subunit: BOH66_13155.
7. Succinate => Succinyl-CoA. ATP + Succinate + CoA <=> ADP + Orthophosphate + Succinyl-CoA (R00405, EC 6.2.1.5). Catalysed by succinyl-CoA synthetase alpha subunit: BOH66_13540; succinyl-CoA synthetase beta subunit: BOH66_13545.
8. Succinyl-CoA => 2-Oxoglutarate. Reaction R01197. No gene is listed for this step.
9. 2-Oxoglutarate => Isocitrate. Isocitrate + NADP+ <=> 2-Oxoglutarate + CO2 + NADPH + H+ (R00267, EC 1.1.1.42). Catalysed by isocitrate dehydrogenase: BOH66_13420.
10. Isocitrate => cis-Aconitate. Isocitrate <=> cis-Aconitate + H2O (R01900, EC 4.2.1.3). Catalysed by aconitate hydratase: acnA (BOH66_09825).
11. cis-Aconitate => Citrate. Citrate <=> cis-Aconitate + H2O (R01325, EC 4.2.1.3). Catalysed by aconitate hydratase: acnA.
12. Citrate => (3S)-Citryl-CoA. Reaction R01322. No gene is listed for this step.
13. (3S)-Citryl-CoA => Oxaloacetate + Acetyl-CoA. Reaction R00354. No gene is listed for this step.

Further reactions
* Acetoacetyl-CoA => Acetyl-CoA. 2 Acetyl-CoA <=> CoA + Acetoacetyl-CoA (R00238, EC 2.3.1.9). Catalysed by acetyl-CoA C-acetyltransferase: BOH66_08120, BOH66_01345, BOH66_14930.
* 10-Formyltetrahydrofolate => 5,10-Methenyltetrahydrofolate. 5,10-Methenyltetrahydrofolate + H2O <=> 10-Formyltetrahydrofolate + H+ (R01655, EC 3.5.4.9). Catalysed by methylenetetrahydrofolate dehydrogenase (NADP+) / methenyltetrahydrofolate cyclohydrolase: BOH66_13370.
* 5,10-Methenyltetrahydrofolate => 5,10-Methylenetetrahydrofolate. 5,10-Methylenetetrahydrofolate + NADP+ <=> 5,10-Methenyltetrahydrofolate + NADPH (R01220, EC 1.5.1.5). Catalysed by methylenetetrahydrofolate dehydrogenase (NADP+) / methenyltetrahydrofolate cyclohydrolase: BOH66_13370.
* 5,10-Methylenetetrahydrofolate => 5-Methyltetrahydrofolate. 5-Methyltetrahydrofolate + NAD+ <=> 5,10-Methylenetetrahydrofolate + NADH + H+ (R07168, EC 1.5.1.54). Catalysed by methylenetetrahydrofolate reductase (NADH): BOH66_11730.
* Acetate => Acetyl-CoA. ATP + Acetate + CoA <=> AMP + Diphosphate + Acetyl-CoA (R00235, EC 6.2.1.1). Catalysed by acetyl-CoA synthetase: BOH66_05240.

Modules complete in this genome
* Phosphate acetyltransferase-acetate kinase pathway, acetyl-CoA => acetate (M00579)
